Proto-oncogene c-Fos (Fos, UniProt Q4FDN1)

Organism: Rattus norvegicus

Function
Nuclear phosphoprotein which forms a tight but non-covalently linked complex with the JUN/AP-1 transcription factor. On TGF-beta activation, forms a multimeric SMAD3/SMAD4/JUN/FOS complex, at the AP1/SMAD-binding site to regulate TGF-beta-mediated signaling (By similarity). Has a critical function in regulating the development of cells destined to form and maintain the skeleton. It is thought to have an important role in signal transduction, cell proliferation and differentiation. In growing cells, activates phospholipid synthesis, possibly by activating CDS1 and PI4K2A. This activity requires Tyr-dephosphorylation and association with the endoplasmic reticulum (By similarity).

Regulation
Mitogen-activated protein kinase 3 with Phosphate activates (+) Proto-oncogene c-Fos
Mitogen-activated protein kinase 8 activates (+) [Transcription factor AP-1:Proto-oncogene c-Fos]